Path2Models BMID000000142685: beta-Alanine metabolism
Organism: Exiguobacterium antarcticum (strain B7)
4 reactions and 4 genes.
The model assigns no subsystems; reactions are grouped by the KEGG pathway of their KEGG reaction, so a group may be only a fragment of its pathway. Arrows are two-way because the pipeline did not curate directions.

reaction | equation | compartment | EC | gene rule | PMID
MNXR4895_i: S-adenosylmethioninamine:spermidine 3-aminopropyltransferase | H(+) + 5'-S-methyl-5'-thioadenosine + spermine(4+) ⇌ spermidine(3+) + S-adenosylmethioninaminium | intracellular | 2.5.1.16, 2.5.1.22 | Eab7_0236 | -
MNXR4458_i: 3-Hydroxypropionyl-CoA hydro-lyase | H2O + acryloyl-CoA(4-) ⇌ 3-hydroxypropanoyl-CoA(4-) | intracellular | 4.2.1.116, 4.2.1.17 | Eab7_0370 | -
MNXR4088_i: (R)-Pantoate:beta-alanine ligase (AMP-forming) | H(+) + diphosphate(3-) + AMP + (R)-pantothenate ⇌ beta-alanine zwitterion + ATP + (R)-pantoate | intracellular | 6.3.2.1 | Eab7_1629 | -
MNXR855_i: L-aspartate 1-carboxy-lyase (beta-alanine-forming) | H(+) + L-aspartate(1-) ⇌ CO(2) + beta-alanine zwitterion | intracellular | 4.1.1.11, 4.1.1.15 | Eab7_1628 | -

Genes: Eab7_0236, Eab7_0370, Eab7_1629, Eab7_1628